Path2Models BMID000000141261: Ubiquinone and other terpenoid-quinone biosynthesis
Organism: Drosophila grimshawi
20 reactions and 11 genes.
The model assigns no subsystems; reactions are grouped by the KEGG pathway of their KEGG reaction, so a group may be only a fragment of its pathway. Arrows are two-way because the pipeline did not curate directions.

1. S-adenosyl-L-methionine:3-Polyprenyl-4,5-dihydroxylate 5-O-methyltransferase, EC 2.1.1.114
   S-adenosyl-L-homocysteine + 3-Polyprenyl-4-hydroxy-5-methoxybenzoate <=> S-adenosyl-L-methionine + 3-Polyprenyl-4,5-dihydroxybenzoate  (intracellular)
   Genes: Coq3

2. S-adenosyl-L-methionine:3-hexaprenyl-4,5-dihydroxylate O-methyltransferase, EC 2.1.1.114
   H(+) + S-adenosyl-L-homocysteine + 3-all-trans-hexaprenyl-4-hydroxy-5-methoxybenzoate <=> S-adenosyl-L-methionine + 3-all-trans-hexaprenyl-4,5-dihydroxybenzoate  (intracellular)
   Genes: Coq3

3. R08774, EC 2.1.1.201
   S-adenosyl-L-homocysteine + 2-Polyprenyl-3-methyl-6-methoxy-1,4-benzoquinone <=> S-adenosyl-L-methionine + 2-Polyprenyl-6-methoxy-1,4-benzoquinone  (intracellular)
   Genes: Coq5

4. R08773, EC 1.14.13.-
   H2O + 2-Polyprenyl-6-methoxy-1,4-benzoquinone <=> dioxygen + 2-Polyprenyl-6-methoxyphenol  (intracellular)
   Genes: Coq6

5. 4-Hydroxyphenylpyruvate:oxygen oxidoreductase (hydroxylating,decarboxylating), EC 1.13.11.27
   CO(2) + homogentisate <=> 3-(4-hydroxyphenyl)pyruvate + dioxygen  (intracellular)
   Genes: LOC6556882

6. L-tyrosine:2-oxoglutarate aminotransferase, EC 2.6.1.1, 2.6.1.5, 2.6.1.57, 2.6.1.9
   2-oxoglutarate + L-tyrosine zwitterion <=> 3-(4-hydroxyphenyl)pyruvate + L-glutamate  (intracellular)
   Genes: Tat or Got1 or Got2

7. R04982, EC 1.14.13.-
   H2O + 2-hexaprenyl-6-methoxy-1,4-benzoquinone <=> dioxygen + 2-hexaprenyl-6-methoxyphenol  (intracellular)
   Genes: Coq6

8. R08775, EC 1.14.13.-
   H2O + NADP(+) + 2-Polyprenyl-3-methyl-5-hydroxy-6-methoxy-1,4-benzoquinone <=> H(+) + dioxygen + NADPH + 2-Polyprenyl-3-methyl-6-methoxy-1,4-benzoquinone  (intracellular)
   Genes: Coq7

9. R04984, EC 1.14.13.-
   H(+) + H2O + NADP(+) + 2-Hexaprenyl-3-methyl-5-hydroxy-6-methoxy-1,4-benzoquinone <=> H(+) + dioxygen + NADPH + 2-Hexaprenyl-3-methyl-6-methoxy-1,4-benzoquinone  (intracellular)
   Genes: Coq7

10. R04983, EC 2.1.1.201
   H(+) + S-adenosyl-L-homocysteine + 2-Hexaprenyl-3-methyl-6-methoxy-1,4-benzoquinone <=> S-adenosyl-L-methionine + 2-hexaprenyl-6-methoxy-1,4-benzoquinone  (intracellular)
   Genes: Coq5

11. R08781, EC 2.1.1.114, 2.1.1.64
   S-adenosyl-L-homocysteine + Ubiquinone <=> S-adenosyl-L-methionine + 2-Polyprenyl-3-methyl-5-hydroxy-6-methoxy-1,4-benzoquinone  (intracellular)
   Genes: Coq3

12. S-adenosyl-L-methionine:2-hexaprenyl-3-methyl-5-hydroxy-6-methoxy-1,4-benzoquinone 3-O-methyltransferase, EC 2.1.1.114
   Ubiquinone-6 + S-adenosyl-L-homocysteine <=> S-adenosyl-L-methionine + 2-Hexaprenyl-3-methyl-5-hydroxy-6-methoxy-1,4-benzoquinone  (intracellular)
   Genes: Coq3

13. S-adenosyl-L-methionine:2-nonaprenyl-3-methyl-5-hydroxy-6-methoxy-1,4-benzoquinone 3-O-methyltransferase, EC 2.1.1.64
   H(+) + S-adenosyl-L-homocysteine + Ubiquinone-9 <=> S-adenosyl-L-methionine + 3-demethylubiquinone-9  (intracellular)
   Genes: Coq3

14. peptidyl-glutamate 4-carboxylase (2-methyl-3-phytyl-1,4-naphthoquinone-epoxidizing), EC 4.1.1.90
   H2O + 2,3-epoxyphylloquinone + Gla protein <=> CO(2) + phyllohydroquinone + dioxygen + Gla protein precursor  (intracellular)
   Genes: LOC6557678

15. peptidyl-glutamate 4-carboxylase (menaquinone-epoxidizing), EC 4.1.1.90
   H2O + Gla protein + 2,3-Epoxymenaquinone <=> CO(2) + dioxygen + Menaquinol + Gla protein precursor  (intracellular)
   Genes: LOC6557678

16. menaquinone:oxidized-dithiothreitol oxidoreductase, EC 1.1.4.1
   H2O + (4R,5R)-1,2-dithiane-4,5-diol + Menaquinone <=> L-1,4-dithiothreitol + 2,3-Epoxymenaquinone  (intracellular)
   Genes: Dgri_GH23561

17. 2-methyl-3-phytyl-1,4-naphthoquinone:oxidized-dithiothreitol oxidoreductase, EC 1.1.4.1
   Phylloquinone + H2O + (4R,5R)-1,2-dithiane-4,5-diol <=> L-1,4-dithiothreitol + 2,3-epoxyphylloquinone  (intracellular)
   Genes: Dgri_GH23561

18. Polyisopentenylpyrolinate:4-hydroxybenzoate nonaprenyltransferase, EC 2.5.1.-, 2.5.1.39
   H(+) + diphosphate(3-) + 4-Hydroxy-3-polyprenylbenzoate <=> 4-hydroxybenzoate + all-trans-Polyprenyl diphosphate  (intracellular)
   Genes: Coq2

19. R05616, EC 2.5.1.-, 2.5.1.39
   all-trans-Hexaprenyl diphosphate + 4-hydroxybenzoate <=> diphosphate(3-) + 3-hexaprenyl-4-hydroxybenzoate  (intracellular)
   Genes: Coq2

20. solanesyl-diphosphate:4-hydroxybenzoate nonaprenyltransferase, EC 2.5.1.39
   H(+) + diphosphate(3-) + nonaprenyl-4-hydroxybenzoate <=> 4-hydroxybenzoate + Solanesyl diphosphate  (intracellular)
   Genes: Coq2

Genes: Coq2, Coq3, LOC6556882, Tat, Got1, Got2, Coq6, Coq5, Coq7, LOC6557678, Dgri_GH23561